Pathway: Arginine and proline metabolism - Marinobacter nauticus ATCC 49840
KEGG pathway mhc00330
Organism: Marinobacter nauticus ATCC 49840 (Prokaryotes > Bacteria > other Gammaproteobacteria > Marinobacter)
Projected from a reference pathway through KEGG orthologs, so not all of it need apply to this organism.
Class: Metabolism > Amino acid metabolism

## Arginine succinyltransferase pathway, arginine => glutamate (module M00879, complete in this genome)
(1) L-Arginine => N2-Succinyl-L-arginine. Succinyl-CoA + L-Arginine <=> CoA + N2-Succinyl-L-arginine (R00832, EC 2.3.1.109). Catalysed by arginine N-succinyltransferase: astA (MARHY2785), astA (MARHY3162), astA (MARHY3163).
(2) N2-Succinyl-L-arginine => N2-Succinyl-L-ornithine. N2-Succinyl-L-arginine + 2 H2O <=> N2-Succinyl-L-ornithine + CO2 + 2 Ammonia (R04189, EC 3.5.3.23). Catalysed by succinylarginine dihydrolase: astB (MARHY3160).
(3) N2-Succinyl-L-ornithine => N-Succinyl-L-glutamate 5-semialdehyde. N2-Succinyl-L-ornithine + 2-Oxoglutarate <=> N-Succinyl-L-glutamate 5-semialdehyde + L-Glutamate (R04217, EC 2.6.1.81). Catalysed by succinylornithine aminotransferase: argD (MARHY3164).
(4) N-Succinyl-L-glutamate 5-semialdehyde => N-Succinyl-L-glutamate. N-Succinyl-L-glutamate 5-semialdehyde + NAD+ + H2O <=> N-Succinyl-L-glutamate + NADH + H+ (R05049, EC 1.2.1.71). Catalysed by succinylglutamic semialdehyde dehydrogenase: astD (MARHY3161).
(5) N-Succinyl-L-glutamate => L-Glutamate. N-Succinyl-L-glutamate + H2O <=> L-Glutamate + Succinate (R00411, EC 3.5.1.96). Catalysed by succinylglutamate desuccinylase: astE (MARHY3156).

## Proline biosynthesis, glutamate => proline (module M00015, complete in this genome)
(1) L-Glutamate => L-Glutamyl 5-phosphate. ATP + L-Glutamate <=> ADP + L-Glutamyl 5-phosphate (R00239, EC 2.7.2.11). Catalysed by glutamate 5-kinase: proB (MARHY0728).
(2) L-Glutamyl 5-phosphate => L-Glutamate 5-semialdehyde. L-Glutamate 5-semialdehyde + Orthophosphate + NADP+ <=> L-Glutamyl 5-phosphate + NADPH + H+ (R03313, EC 1.2.1.41). Catalysed by glutamate-5-semialdehyde dehydrogenase: proA (MARHY0829).
(3) L-Glutamate 5-semialdehyde <=> (S)-1-Pyrroline-5-carboxylate. L-Glutamate 5-semialdehyde <=> (S)-1-Pyrroline-5-carboxylate + H2O (R03314). Non-enzymatic.
(4) (S)-1-Pyrroline-5-carboxylate <=> L-Proline. L-Proline + NADP+ <=> (S)-1-Pyrroline-5-carboxylate + NADPH + H+ (R01251, EC 1.5.1.2). Catalysed by pyrroline-5-carboxylate reductase: proC (MARHY0450).

## Proline degradation, proline => glutamate (module M00970, complete in this genome)
(1) L-Proline => (S)-1-Pyrroline-5-carboxylate. L-Proline + Quinone <=> (S)-1-Pyrroline-5-carboxylate + Hydroquinone (R01253, EC 1.5.5.2). Catalysed by RHH-type transcriptional regulator, proline utilization regulon repressor / proline dehydrogenase / delta 1-pyrroline-5-carboxylate dehydrogenase: putA (MARHY1251).
(2) (S)-1-Pyrroline-5-carboxylate <=> L-Glutamate 5-semialdehyde. L-Glutamate 5-semialdehyde <=> (S)-1-Pyrroline-5-carboxylate + H2O (R03314). Non-enzymatic.
(3) L-Glutamate 5-semialdehyde => L-Glutamate. L-Glutamate 5-semialdehyde + NADP+ + H2O <=> L-Glutamate + NADPH + H+ (R13148, EC 1.2.1.88). Catalysed by RHH-type transcriptional regulator, proline utilization regulon repressor / proline dehydrogenase / delta 1-pyrroline-5-carboxylate dehydrogenase: putA.

## Polyamine biosynthesis, arginine => agmatine => putrescine => spermidine (module M00133, partly present)
(1) L-Arginine => Agmatine. L-Arginine <=> Agmatine + CO2 (R00566, EC 4.1.1.19). Catalysed by arginine decarboxylase: speA (MARHY0433).
(2) Agmatine => Putrescine. Reaction R01157. No gene is listed for this step.
(3) New starting compound: S-Adenosyl-L-methionine => S-Adenosylmethioninamine. S-Adenosyl-L-methionine + H+ <=> S-Adenosylmethioninamine + CO2 (R00178, EC 4.1.1.50). Catalysed by S-adenosylmethionine decarboxylase: speD (MARHY3452).
(4) S-Adenosylmethioninamine + Putrescine => Spermidine. S-Adenosylmethioninamine + Putrescine <=> 5'-Methylthioadenosine + Spermidine (R01920, EC 2.5.1.16). Catalysed by spermidine synthase: speE (MARHY0434).

## Further reactions
N4-Acetylaminobutanal => 4-Acetamidobutanoate. N4-Acetylaminobutanal + NAD+ + H2O <=> 4-Acetamidobutanoate + NADH + H+ (R05050, EC 1.2.1.3). Catalysed by aldehyde dehydrogenase (NAD+): alkH (MARHY2845).
(S)-1-Pyrroline-5-carboxylate <=> L-Proline. L-Proline + NAD+ <=> (S)-1-Pyrroline-5-carboxylate + NADH + H+ (R01248, EC 1.5.1.2). Catalysed by pyrroline-5-carboxylate reductase: proC.
L-Ornithine => Putrescine. L-Ornithine <=> Putrescine + CO2 (R00670, EC 4.1.1.17). Catalysed by ornithine decarboxylase: MARHY0063.
4-Guanidinobutanamide => 4-Guanidinobutanoate. 4-Guanidinobutanamide + H2O <=> 4-Guanidinobutanoate + Ammonia (R03180, EC 3.5.1.4). Catalysed by amidase: nylA (MARHY0186), MARHY1185, amiE (MARHY3811).
N-Carbamoylputrescine => Putrescine. N-Carbamoylputrescine + H2O <=> Putrescine + CO2 + Ammonia (R01152, EC 3.5.1.53). Catalysed by N-carbamoylputrescine amidase: pqq (MARHY1557).
4-Aminobutyraldehyde => 4-Aminobutanoate. 4-Aminobutyraldehyde + NADP+ + H2O <=> 4-Aminobutanoate + NADPH + H+ (R01986, EC 1.2.1.3). Catalysed by aldehyde dehydrogenase (NAD+): alkH.
4-Aminobutyraldehyde => 4-Aminobutanoate. 4-Aminobutyraldehyde + NAD+ + H2O <=> 4-Aminobutanoate + NADH + H+ (R02549, EC 1.2.1.3). Catalysed by aldehyde dehydrogenase (NAD+): alkH.
L-Glutamate 5-semialdehyde => L-Glutamate. L-Glutamate 5-semialdehyde + NAD+ + H2O <=> L-Glutamate + NADH + H+ (R00245, EC 1.2.1.88). Catalysed by RHH-type transcriptional regulator, proline utilization regulon repressor / proline dehydrogenase / delta 1-pyrroline-5-carboxylate dehydrogenase: putA.
(S)-1-Pyrroline-5-carboxylate => L-Glutamate. (S)-1-Pyrroline-5-carboxylate + NAD+ + 2 H2O <=> L-Glutamate + NADH + H+ (R00707, EC 1.2.1.88). Catalysed by RHH-type transcriptional regulator, proline utilization regulon repressor / proline dehydrogenase / delta 1-pyrroline-5-carboxylate dehydrogenase: putA.
L-1-Pyrroline-3-hydroxy-5-carboxylate => Hydroxyproline. Hydroxyproline + NAD+ <=> L-1-Pyrroline-3-hydroxy-5-carboxylate + NADH + H+ (R03291, EC 1.5.1.2). Catalysed by pyrroline-5-carboxylate reductase: proC.
L-1-Pyrroline-3-hydroxy-5-carboxylate => Hydroxyproline. Hydroxyproline + NADP+ <=> L-1-Pyrroline-3-hydroxy-5-carboxylate + NADPH + H+ (R03293, EC 1.5.1.2). Catalysed by pyrroline-5-carboxylate reductase: proC.
L-4-Hydroxyglutamate semialdehyde => L-erythro-4-Hydroxyglutamate. L-erythro-4-Hydroxyglutamate + NADH + H+ <=> L-4-Hydroxyglutamate semialdehyde + NAD+ + H2O (R05051, EC 1.2.1.88). Catalysed by RHH-type transcriptional regulator, proline utilization regulon repressor / proline dehydrogenase / delta 1-pyrroline-5-carboxylate dehydrogenase: putA.
L-erythro-4-Hydroxyglutamate => (4R)-4-Hydroxy-2-oxoglutarate. L-erythro-4-Hydroxyglutamate + 2-Oxoglutarate <=> (4R)-4-Hydroxy-2-oxoglutarate + L-Glutamate (R05052, EC 2.6.1.1). Catalysed by aspartate aminotransferase: aspC (MARHY2247), aspC (MARHY3398).
L-1-Pyrroline-3-hydroxy-5-carboxylate => L-erythro-4-Hydroxyglutamate. L-1-Pyrroline-3-hydroxy-5-carboxylate + NAD+ + 2 H2O <=> L-erythro-4-Hydroxyglutamate + NADH + H+ (R04444, EC 1.2.1.88). Catalysed by RHH-type transcriptional regulator, proline utilization regulon repressor / proline dehydrogenase / delta 1-pyrroline-5-carboxylate dehydrogenase: putA.
L-1-Pyrroline-3-hydroxy-5-carboxylate => L-erythro-4-Hydroxyglutamate. L-1-Pyrroline-3-hydroxy-5-carboxylate + NADP+ + 2 H2O <=> L-erythro-4-Hydroxyglutamate + NADPH + H+ (R04445, EC 1.2.1.88). Catalysed by RHH-type transcriptional regulator, proline utilization regulon repressor / proline dehydrogenase / delta 1-pyrroline-5-carboxylate dehydrogenase: putA.
Peptide => L-Proline. Peptide + H2O <=> L-Proline + Peptide (R00135, EC 3.4.11.5). Catalysed by proline iminopeptidase: MARHY0637.
trans-3-Hydroxy-L-proline => 1-Pyrroline-2-carboxylate. trans-3-Hydroxy-L-proline <=> 1-Pyrroline-2-carboxylate + H2O (R04374, EC 4.2.1.77). Catalysed by trans-L-3-hydroxyproline dehydratase: MARHY1085.

## Modules complete in this genome
Proline biosynthesis, glutamate => proline (M00015)
Arginine succinyltransferase pathway, arginine => glutamate (M00879)
Proline degradation, proline => glutamate (M00970)
